Pyrimidine catabolism in Desulfuromusa kysingii DSM 7343
Subsystem of EMBL GEMs Desulfuromusa kysingii DSM 7343, a genome-scale metabolic model of Desulfuromusa kysingii DSM 7343. It holds 3 reactions and 2 genes.
The model file names no subsystems; reactions are grouped by the subsystem or pathway that their identifiers have in BiGG, VMH, KEGG or MetaCyc, so a group may be only a fragment of its pathway.

reaction | equation | compartment | EC | gene rule | PMID
Dihydropyrimidinase (5,6-dihydrouracil) | 5,6-dihydrouracil + H2O → H+ + N-Carbamoyl-beta-alanine | cytosol | 3.5.2.2 | - | -
B-ureidopropionase | 2 H+ + H2O + N-Carbamoyl-beta-alanine → Beta-Alanine + CO2 + Ammonium | cytosol | 3.5.1.6 | WP_092350153.1 | -
Dihydrouracil dehydrogenase (NADP) | 5,6-dihydrouracil + NADP+ ⇌ H+ + NADPH + Uracil | cytosol | 1.3.1.2 | WP_092350179.1 | -